Protein biosynthesis > ribosome biogenesis > small ribosomal subunit (SSU) > SSU proteome > component RPS3a
Olea europaea, MapMan bin assignment (PLAZA 5.0)

Identifier: 17.1.3.1.4
Parent bin: Protein biosynthesis > ribosome biogenesis > small ribosomal subunit (SSU) > SSU proteome

Genes assigned to this bin (4):
- Oeu008869.1
- Oeu042814.1
- Oeu043479.1
- Oeu058963.1
